# Photosynthesis > photophosphorylation > photosystem II > photosynthetic acclimation > non-photochemical quenching (NPQ) > qE/qZ-type quenching > xanthophyll cycle > zeaxanthin epoxidase (ZEP)

Organism: Oryza sativa ssp. indica
Source: MapMan bin assignment (PLAZA 5.0)

Genes assigned to this bin (1):
- OsR498G0408664300.01

Identifier: 1.1.1.5.3.1.2.2
Parent bin: Photosynthesis > photophosphorylation > photosystem II > photosynthetic acclimation > non-photochemical quenching (NPQ) > qE/qZ-type quenching > xanthophyll cycle
